Pyrimidine metabolism in Lactobacillus ceti DSM 22408
Subsystem of EMBL GEMs Lactobacillus ceti DSM 22408, a genome-scale metabolic model of Lactobacillus ceti DSM 22408. It holds 3 reactions and 2 genes.
The model file names no subsystems; reactions are grouped by the subsystem or pathway that their identifiers have in BiGG, VMH, KEGG or MetaCyc, so a group may be only a fragment of its pathway.

1. DCMP deaminase (DCMPDA), EC 3.5.4.12
   DCMP + H+ + H2O <=> DUMP + Ammonium  (cytosol)
   Genes: WP_027107323.1

2. ITP:cytidine 5'-phosphotransferase (ITCY), EC 2.7.1.48
   Cytidine + ITP => CMP + H+ + IDP  (cytosol)
   Genes: WP_027107165.1

3. Uridine kinase (ITP:Uridine) (URIK3), EC 2.7.1.48
   ITP + Uridine => H+ + IDP + UMP  (cytosol)
   Genes: WP_027107165.1